L-methionine biosynthesis via de novo pathway in Novilysobacter ciconiae

Class: Amino-acid biosynthesis. Proteins placed by automatic annotation (unreviewed entries).

Sub-pathway: L-homoserine from L-aspartate
Step 1 of 3: aspartate kinase (EC 2.7.2.4); homoserine dehydrogenase (EC 1.1.1.3). Genes: thrA (INQ41_02835, A0A7S6UGS2)
  L-aspartate + ATP = 4-phospho-L-aspartate + ADP [RHEA:23776]
  L-homoserine + NAD(+) = L-aspartate 4-semialdehyde + NADH + H(+) [RHEA:15757]
  L-homoserine + NADP(+) = L-aspartate 4-semialdehyde + NADPH + H(+) [RHEA:15761]
Step 2 of 3: aspartate-semialdehyde dehydrogenase (EC 1.2.1.11). Genes: asd (INQ41_08545, A0A7S6ZRH8)
  L-aspartate 4-semialdehyde + phosphate + NADP(+) = 4-phospho-L-aspartate + NADPH + H(+) [RHEA:24284]
Step 3 of 3: homoserine dehydrogenase (EC 1.1.1.3). Genes: INQ41_10350 (A0A7S6UF08)
  L-homoserine + NAD(+) = L-aspartate 4-semialdehyde + NADH + H(+) [RHEA:15757]
  L-homoserine + NADP(+) = L-aspartate 4-semialdehyde + NADPH + H(+) [RHEA:15761]

Sub-pathway: L-methionine from L-homocysteine (MetH route)
Step 1 of 1: methionine synthase (EC 2.1.1.13). Genes: metH (INQ41_07910, A0A7S6ZRG0)
  (6S)-5-methyl-5,6,7,8-tetrahydrofolate + L-homocysteine = (6S)-5,6,7,8-tetrahydrofolate + L-methionine [RHEA:11172]

Not placed at a step:
Other members. Genes: INQ41_04405 (A0A7S6ZTC0)
